# Nitrogen metabolism - Caloranaerobacter azorensis
KEGG pathway cazo00910
Organism: Caloranaerobacter azorensis (Prokaryotes > Bacteria > other Bacillota > Caloranaerobacter)
Derived from the reference map by orthology, which does not show that the pathway is active here.
Class: Metabolism > Energy metabolism

The biological process of the nitrogen cycle is a complex interplay among different microorganisms catalyzing different reactions, where nitrogen is found in various oxidation states ranging from +5 in nitrate to -3 in ammonia. The core nitrogen cycle involves four reduction pathways and two oxidation pathways. Nitrogen fixation is the process of reducing atmospheric molecular nitrogen to ammonia, a biologically useful reduced form incorporated into amino acids and other vital compounds. The ability of fixing atmospheric nitrogen by the nitrogenase enzyme complex is present in restricted prokaryotes (diazotrophs). The other reduction pathways are assimilatory nitrate reduction and dissimilatory nitrate reduction both for conversion to ammonia, and denitrification. Denitrification is a respiration in which nitrate or nitrite is reduced as a terminal electron acceptor under low oxygen or anoxic conditions, producing gaseous nitrogen compounds (N2, NO and N2O) to the atmosphere. The two oxidation pathways are nitrification and anaerobic ammonium oxidation (anammox). Nitrification is the oxidation of ammonia (NH3) with oxygen into nitrite followed by the oxidation of nitrite into nitrate. The first step is performed by ammonia-oxidizing microorganisms (e.g., Nitrosomonas and Nitrosococcus) and the second step by nitrite-oxidizing microorganisms (e.g., Nitrobacter). Anammox is a biochemical process of oxidizing ammonium (NH4+) into dinitrogen gas (N2) using nitrite as an electron acceptor. It occurs in the anammoxosome, a membrane bound compartment inside the cytoplasm, of anammox bacteria (e.g., Planctomycetes).

Reactions
Carbamoyl phosphate => Carbamate. ATP + Carbamate <=> ADP + Carbamoyl phosphate (R01395, EC 2.7.2.2). Catalysed by carbamate kinase: arcC (G3A45_12235).
Ammonia => L-Glutamine. ATP + L-Glutamate + Ammonia <=> ADP + Orthophosphate + L-Glutamine (R00253, EC 6.3.1.2). Catalysed by glutamine synthetase: glnA (G3A45_00190), glnA (G3A45_06390).
L-Glutamate <=> Ammonia. L-Glutamate + NAD+ + H2O <=> 2-Oxoglutarate + Ammonia + NADH + H+ (R00243, EC 1.4.1.2). Catalysed by glutamate dehydrogenase: G3A45_09130.
L-Glutamate <=> Ammonia. L-Glutamate + NADP+ + H2O <=> 2-Oxoglutarate + Ammonia + NADPH + H+ (R00248, EC 1.4.1.13). Catalysed by glutamate synthase (NADPH) small chain: G3A45_06885.
L-Glutamine => L-Glutamate. 2 L-Glutamate + NADP+ <=> L-Glutamine + 2-Oxoglutarate + NADPH + H+ (R00114, EC 1.4.1.13). Catalysed by glutamate synthase (NADPH) small chain: G3A45_06885.
